A KEGG organism pathway
Organism: Treponema peruense (Prokaryotes > Bacteria > Spirochaetota > Treponema)
Derived from the reference map by orthology, which does not show that the pathway is active here.

[Reaction sequence 1 (genes listed for only part of it)]
1. 5-Phospho-alpha-D-ribose 1-diphosphate <=> 1-(5-Phospho-D-ribosyl)-ATP. 1-(5-Phospho-D-ribosyl)-ATP + Diphosphate <=> ATP + 5-Phospho-alpha-D-ribose 1-diphosphate (R01071, EC 2.4.2.17). Catalysed by ATP phosphoribosyltransferase: hisG (IWA51_02605).
2. 1-(5-Phospho-D-ribosyl)-ATP => Phosphoribosyl-AMP. Reaction R04035. No gene is listed for this step.
3. Phosphoribosyl-AMP => 5-(5-Phospho-D-ribosylaminoformimino)-1-(5-phosphoribosyl)-imidazole-4-carboxamide. Reaction R04037. No gene is listed for this step.
4. 5-(5-Phospho-D-ribosylaminoformimino)-1-(5-phosphoribosyl)-imidazole-4-carboxamide => N-(5'-Phospho-D-1'-ribulosylformimino)-5-amino-1-(5''-phospho-D-ribosyl)-4-imidazolecarboxamide. Reaction R04640. No gene is listed for this step.
5. N-(5'-Phospho-D-1'-ribulosylformimino)-5-amino-1-(5''-phospho-D-ribosyl)-4-imidazolecarboxamide => D-erythro-1-(Imidazol-4-yl)glycerol 3-phosphate. N-(5'-Phospho-D-1'-ribulosylformimino)-5-amino-1-(5''-phospho-D-ribosyl)-4-imidazolecarboxamide + L-Glutamine <=> D-erythro-1-(Imidazol-4-yl)glycerol 3-phosphate + 1-(5'-Phosphoribosyl)-5-amino-4-imidazolecarboxamide + L-Glutamate (R04558, EC 4.3.2.10). Catalysed by imidazole glycerol-phosphate synthase subunit HisF: hisF (IWA51_02075), IWA51_02370; imidazole glycerol-phosphate synthase subunit HisH: hisH (IWA51_02080).
6. D-erythro-1-(Imidazol-4-yl)glycerol 3-phosphate => 3-(Imidazol-4-yl)-2-oxopropyl phosphate. D-erythro-1-(Imidazol-4-yl)glycerol 3-phosphate <=> 3-(Imidazol-4-yl)-2-oxopropyl phosphate + H2O (R03457, EC 4.2.1.19). Catalysed by imidazoleglycerol-phosphate dehydratase: IWA51_02610.
7. 3-(Imidazol-4-yl)-2-oxopropyl phosphate <=> L-Histidinol phosphate. L-Histidinol phosphate + 2-Oxoglutarate <=> 3-(Imidazol-4-yl)-2-oxopropyl phosphate + L-Glutamate (R03243, EC 2.6.1.9). Catalysed by histidinol-phosphate aminotransferase: hisC (IWA51_02250).
8. L-Histidinol phosphate => L-Histidinol. L-Histidinol phosphate + H2O <=> L-Histidinol + Orthophosphate (R03013, EC 3.1.3.15). Catalysed by histidinol-phosphatase (PHP family): IWA51_00090, IWA51_02450.
9. L-Histidinol => L-Histidinal. L-Histidinol + NAD+ <=> L-Histidinal + NADH + H+ (R03012, EC 1.1.1.23). Catalysed by histidinol dehydrogenase: hisD (IWA51_02365).
10. L-Histidinal => L-Histidine. L-Histidinal + H2O + NAD+ <=> L-Histidine + NADH + H+ (R01163, EC 1.1.1.23). Catalysed by histidinol dehydrogenase: hisD.

[Compounds on the reference map, across all species]
L-Glutamate; 2-Oxoglutarate; L-Aspartate; 5-Phospho-alpha-D-ribose 1-diphosphate; L-Histidine; Carnosine; Histamine; N-Formimino-L-glutamate; Urocanate; L-Histidinol; N-Formyl-L-aspartate; N-Formyl-L-glutamate; L-Histidinol phosphate; N(pi)-Methyl-L-histidine; beta-Alanyl-N(pi)-methyl-L-histidine; 3-(Imidazol-4-yl)-2-oxopropyl phosphate; L-Histidinal; 1-(5-Phospho-D-ribosyl)-ATP; Phosphoribosyl-AMP; Imidazole-4-acetate; Imidazol-5-yl-pyruvate; N-Formimino-L-aspartate; 4-Imidazolone-5-propanoate; 1-(5-Phosphoribosyl)imidazole-4-acetate; D-erythro-1-(Imidazol-4-yl)glycerol 3-phosphate; 1-(5'-Phosphoribosyl)-5-amino-4-imidazolecarboxamide; 5-(5-Phospho-D-ribosylaminoformimino)-1-(5-phosphoribosyl)-imidazole-4-carboxamide; N-(5'-Phospho-D-1'-ribulosylformimino)-5-amino-1-(5''-phospho-D-ribosyl)-4-imidazolecarboxamide; N-Methylhistamine; Imidazole-4-acetaldehyde; (1-Ribosylimidazole)-4-acetate; 4-Imidazolone-5-acetate; 4-(beta-Acetylaminoethyl)imidazole; Hydantoin-5-propionate; Imidazole lactate; Ergothioneine; Thiourocanic acid; 4-Oxoglutaramate; Hercynine; Methylimidazole acetaldehyde; Methylimidazoleacetic acid; N-Carbamyl-L-glutamate; Isoglutamine; Formylisoglutamine; Dihydrourocanate; S-(Hercyn-2-yl)-L-cysteine S-oxide; gamma-L-Glutamyl-S-(hercyn-2-yl)-L-cysteine S-oxide

Name of this pathway: Histidine metabolism - Treponema peruense
KEGG pathway tper00340
Class: Metabolism > Amino acid metabolism

[Related pathways]
* Pentose phosphate pathway; Purine metabolism; Alanine, aspartate and glutamate metabolism
